Folate biosynthesis in Thioalkalivibrio sp. (strain K90mix)
Subsystem of Path2Models BMID000000141553, a genome-scale metabolic model of Thioalkalivibrio sp. (strain K90mix). It holds 28 reactions and 25 genes.
The model assigns no subsystems; reactions are grouped by the KEGG pathway of their KEGG reaction, so a group may be only a fragment of its pathway. Arrows are two-way because the pipeline did not curate directions.

- H(+) + NADH(2-) + folate <=> dihydrofolate(2-) + NAD(+) in the intracellular. dihydrofolate:NAD+ oxidoreductase (EC 1.5.1.3), encoded by TK90_1905.
- H(+) + NADH(2-) + dihydrofolate(2-) <=> (6S)-5,6,7,8-tetrahydrofolate + NAD(+) in the intracellular. 5,6,7,8-tetrahydrofolate:NAD+ oxidoreductase (EC 1.5.1.3), encoded by TK90_1905.
- 2 H(+) + 2 NADH(2-) + folate <=> (6S)-5,6,7,8-tetrahydrofolate + 2 NAD(+) in the intracellular. 5,6,7,8-tetrahydrofolate:NAD+ oxidoreductase (EC 1.5.1.3), encoded by TK90_1905.
- H(+) + dihydrofolate(2-) + NADPH <=> NADP(+) + (6S)-5,6,7,8-tetrahydrofolate in the intracellular. 5,6,7,8-tetrahydrofolate:NADP+ oxidoreductase (EC 1.5.1.3), encoded by TK90_1905 or MetaCyc_GH8D_1950_MONOMER.
- H(+) + NADPH + folate <=> dihydrofolate(2-) + NADP(+) in the intracellular. dihydrofolate:NADP+ oxidoreductase (EC 1.5.1.3), encoded by TK90_1905.
- H(+) + dihydrofolate(2-) + ADP + phosphate <=> ATP + L-glutamate + 7,8-dihydropteroate in the intracellular. 7,8-dihydropteroate:L-glutamate ligase (ADP-forming) (EC 6.3.2.12, 6.3.2.17), encoded by TK90_1331 or MetaCyc_GH8D_1368_MONOMER.
- 2-Amino-4-hydroxy-6-hydroxymethyl-7,8-dihydropteridine diphosphate + 4-aminobenzoate <=> diphosphate(3-) + 7,8-dihydropteroate in the intracellular. 2-amino-4-hydroxy-6-hydroxymethyl-7,8-dihydropteridine-diphosphate:4-aminobenzoate 2-amino-4-hydroxydihydropteridine-6-methenyltransferase (EC 2.5.1.15), encoded by TK90_0704 or MetaCyc_GH8D_725_MONOMER.
- H2O + 7,8-dihydropteroate <=> 4-aminobenzoate + 2-amino-6-(hydroxymethyl)-7,8-dihydropteridin-4-ol in the intracellular. 2-amino-4-hydroxy-6-hydroxymethyl-7,8-dihydropteridine:4-aminobenzoate 2-amino-4-hydroxydihydropteridine-6-methenyltransferase (EC 2.5.1.15), encoded by TK90_0704.
- H(+) + 2-Amino-4-hydroxy-6-hydroxymethyl-7,8-dihydropteridine diphosphate + AMP <=> ATP + 2-amino-6-(hydroxymethyl)-7,8-dihydropteridin-4-ol in the intracellular. ATP:2-amino-4-hydroxy-6-hydroxymethyl-7,8-dihydropteridine 6'-pyrophosphotransferase (EC 2.7.6.3), encoded by TK90_2045 or MetaCyc_GH8D_2092_MONOMER.
- 7,8-dihydroneopterin <=> glycolaldehyde + 2-amino-6-(hydroxymethyl)-7,8-dihydropteridin-4-ol in the intracellular. 2-amino-4-hydroxy-6-(D-erythro-1,2,3-trihydroxypropyl)-7,8-dihydropteridine glycolaldehyde-lyase (EC 4.1.2.25), encoded by TK90_0193 or MetaCyc_GH8D_194_MONOMER.
- H(+) + pyruvate + 4-aminobenzoate <=> 4-amino-4-deoxychorismate(1-) in the intracellular. 4-amino-4-deoxychorismate pyruvate-lyase (EC 4.1.3.38), encoded by TK90_1255 or MetaCyc_GH8D_1289_MONOMER or MetaCyc_GH8D_1290_MONOMER.
- chorismate(2-) + L-glutamine zwitterion <=> 4-amino-4-deoxychorismate(1-) + L-glutamate in the intracellular. chorismate:L-glutamine aminotransferase (EC 2.6.1.85), encoded by MetaCyc_GH8D_2414_MONOMER.
- Tetrahydrofolyl-[Glu](n) + ATP + L-glutamate <=> Tetrahydrofolyl-[Glu](n) + ADP + phosphate in the intracellular. Tetrahydrofolyl-[Glu](n):L-glutamate gamma-ligase (ADP-forming) (EC 6.3.2.17), encoded by TK90_1331.
- ATP + (6S)-5,6,7,8-tetrahydrofolate + L-glutamate <=> a tetrahydrofolate-glutamate + ADP + phosphate in the intracellular. Tetrahydrofolate:L-glutamate gamma-ligase (ADP-forming) (EC 6.3.2.17), encoded by TK90_1331.
- H2O + GTP <=> diphosphate(3-) + cyclic pyranopterin monophosphate hydrate in the intracellular. GTP 8,9-lyase (cyclic pyranopterin monophosphate-forming) (EC 4.1.99.18), encoded by TK90_0143 or TK90_2482.
- cyclic pyranopterin monophosphate hydrate + 2 a sulfur acceptor <=> Molybdopterin in the intracellular. R09395, encoded by TK90_2480 or TK90_2481.
- H2O + 7,8-dihydroneopterin 3'-triphosphate(4-) <=> H(+) + diphosphate(3-) + 7,8-dihydroneopterin 3'-phosphate(2-) in the intracellular. R04638 (EC 3.6.1.-, 3.6.1.n4), no gene assigned.
- phosphate + 7,8-dihydroneopterin <=> 7,8-dihydroneopterin 3'-phosphate(2-) + H2O in the intracellular. R04621 (EC 3.6.1.-), no gene assigned.
- 2 H(+) + 2 NADPH + folate <=> 2 NADP(+) + (6S)-5,6,7,8-tetrahydrofolate in the intracellular. 5,6,7,8-tetrahydrofolate:NADP+ oxidoreductase (EC 1.5.1.3), encoded by TK90_1905.
- 3 H(+) + 7-cyano-7-deazaguanine + 2 NADPH <=> 7-ammoniomethyl-7-deazaguanine + 2 NADP(+) in the intracellular. 7-aminomethyl-7-carbaguanine:NADP+ oxidoreductase (EC 1.7.1.13), encoded by TK90_1578 or MetaCyc_GH8D_1619_MONOMER.
- H(+) + H2O + GTP <=> Formamidopyrimidine nucleoside triphosphate in the intracellular. GTP 8,9-hydrolase (EC 3.5.4.16), encoded by TK90_1799.
- H2O + Formamidopyrimidine nucleoside triphosphate <=> 2 H(+) + formate + triaminopyrimidine triphosphate in the intracellular. formamidopyrimidine nucleoside triphosphate amidohydrolase (EC 3.5.4.16), encoded by TK90_1799.
- H(+) + triaminopyrimidine triphosphate <=> 2,5-Diamino-6-(5'-triphosphoryl-3',4'-trihydroxy-2'-oxopentyl)- amino-4-oxopyrimidine in the intracellular. 2,5-Diaminopyrimidine nucleoside triphosphate mutase (EC 3.5.4.16), encoded by TK90_1799.
- H(+) + H2O + 7,8-dihydroneopterin 3'-triphosphate(4-) <=> 2,5-Diamino-6-(5'-triphosphoryl-3',4'-trihydroxy-2'-oxopentyl)- amino-4-oxopyrimidine in the intracellular. 2-Amino-4-hydroxy-6-(erythro-1,2,3-trihydroxypropyl) dihydropteridine triphosphate hydrolase (EC 3.5.4.16), encoded by TK90_1799.
- H(+) + H2O + 7-cyano-7-deazaguanine + ADP + phosphate <=> NH4(+) + ATP + 7-carboxy-7-deazaguanine in the intracellular. 7-carboxy-7-carbaguanine:ammonia ligase (ADP-forming) (EC 6.3.4.20), encoded by TK90_0570 or TK90_2422.
- H(+) + 6-carboxy-5,6,7,8-tetrahydropterin <=> NH4(+) + 7-carboxy-7-deazaguanine in the intracellular. 6-carboxy-5,6,7,8-tetrahydropterin ammonia-lyase (EC 4.3.99.3), encoded by TK90_0569.
- H(+) + triphosphate(4-) + 6-pyruvoyl-5,6,7,8-tetrahydropterin <=> H(+) + 7,8-dihydroneopterin 3'-triphosphate(4-) in the intracellular. 2-amino-4-hydroxy-6-(erythro-1,2,3-trihydroxypropyl) dihydropteridine triphosphate lyase (EC 4.2.3.12), encoded by TK90_0414.
- H(+) + H2O + 7,8-dihydroneopterin 3'-triphosphate(4-) <=> 2 H(+) + 6-carboxy-5,6,7,8-tetrahydropterin + triphosphate(4-) + acetaldehyde in the intracellular. 7,8-dihydroneopterin 3'-triphosphate acetaldehyde-lyase (6-carboxy-5,6,7,8-tetrahydropterin and triphosphate-forming) (EC 4.1.2.50), encoded by TK90_0414.